Organism: Actinoallomurus bryophytorum. Proteins placed by automatic annotation (unreviewed entries).

Sub-pathway: CO(2) and formate from oxalate
Step 1 of 2: formyl-CoA transferase (EC 2.8.3.16). Genes: frc (FB559_7084, A0A543CW40)
  formyl-CoA + oxalate = oxalyl-CoA + formate [RHEA:16545]

Pathway: oxalate degradation (metabolic intermediate degradation) in Actinoallomurus bryophytorum.
